RNA biosynthesis > transcriptional regulation > transcriptional repression > transcriptional co-repressor (AFP/NINJA)
Avicennia marina, MapMan bin assignment (PLAZA 5.0)

Identifier: 15.5.51.3
Parent bin: RNA biosynthesis > transcriptional regulation > transcriptional repression

Genes assigned to this bin (8):
MSTRG.10616 MSTRG.12769 MSTRG.13450 MSTRG.17990 MSTRG.23882 MSTRG.3357 MSTRG.756 MSTRG.7743
